Organism: Glycine max
Source: MapMan bin assignment (MapMan store resource 533)

Genes assigned to this bin (10):
- LOC100776240 (glycerol-3-phosphate 2-O-acyltransferase 6)
- LOC100783292 (probable glycerol-3-phosphate acyltransferase 8)
- LOC100808027 (glycerol-3-phosphate acyltransferase 5)
- LOC100788698 (glycerol-3-phosphate acyltransferase 5)
- LOC100817242 (glycerol-3-phosphate 2-O-acyltransferase 6)
- LOC100795122 (glycerol-3-phosphate 2-O-acyltransferase 6)
- LOC100802716 (glycerol-3-phosphate acyltransferase RAM2)
- LOC100794137 (probable glycerol-3-phosphate acyltransferase 8)
- LOC100818246 (glycerol-3-phosphate acyltransferase RAM2)
- LOC100808918 (glycerol-3-phosphate 2-O-acyltransferase 6)

MapMan bin: Lipid metabolism > glycerolipid metabolism > phosphatidate biosynthesis > endoplasmic reticulum phosphatidate biosynthesis > glycerol-3-phosphate acyltransferase (GPAT4-8)
Identifier: 5.2.1.2.2
Parent bin: Lipid metabolism > glycerolipid metabolism > phosphatidate biosynthesis > endoplasmic reticulum phosphatidate biosynthesis
